Carbohydrate-active enzymes of one genome, by CAZy family (locus or protein name [GenBank protein]).
Glycoside Hydrolases (GH) in 54 proteins; GlycosylTransferases (GT) in 60 proteins; Polysaccharide Lyases (PL) in 2 proteins; Carbohydrate Esterases (CE) in 3 proteins; Carbohydrate-Binding Modules (CBM) in 6 proteins

GH1
  G6M15_16570 [WCJ64513.1]
GH2
  G6M15_11815 [WCJ62100.1]
  G6M15_06055 [WCJ64050.1]
GH3
  G6M15_07370 (NagZ) [WCJ64001.1]
GH4
  G6M15_15645 [WCJ64343.1]
  G6M15_15620 [WCJ64338.1]
GH8
  G6M15_22770 [WCJ65652.1]
GH10
  G6M15_10755 (UppI) [WCJ61906.1]
GH13
  G6M15_19710 (AmyA) [WCJ65086.1]
  G6M15_10220 [WCJ61806.1]
  G6M15_01435 [WCJ62894.1]
GH15
  G6M15_14925 [WCJ64201.1]
GH16
  G6M15_18490 [WCJ64870.1]
  G6M15_21620 [WCJ65434.1]
GH19
  G6M15_03225 [WCJ63231.1]
GH20
  G6M15_11920 [WCJ62121.1]
GH23
  G6M15_23815 [WCJ66052.1]
  G6M15_09360 [WCJ61649.1]
  G6M15_03595 [WCJ63298.1]
  G6M15_06990 [WCJ63926.1]
  G6M15_24765 [WCJ66177.1]
  G6M15_09330 [WCJ61643.1]
  G6M15_24785 [WCJ66181.1]
GH24
  G6M15_06405 [WCJ63822.1]
GH25
  G6M15_09375 [WCJ61652.1]
  G6M15_14190 [WCJ62546.1]
GH26
  G6M15_22745 [WCJ65647.1]
GH28
  G6M15_23625 [WCJ65816.1]
  G6M15_16205 [WCJ64443.1]
GH31
  G6M15_22880 [WCJ65674.1]
GH32
  G6M15_03180 [WCJ63224.1]
GH33
  G6M15_20320 [WCJ65190.1]
GH51
  G6M15_23760 [WCJ65843.1]
GH88
  G6M15_11605 [WCJ62064.1]
GH102
  G6M15_13145 [WCJ62357.1]
GH103
  G6M15_11335 [WCJ62013.1]
  G6M15_13535 [WCJ62427.1]
  G6M15_09380 [WCJ61653.1]
  G6M15_20675 [WCJ65256.1]
GH105
  G6M15_23630 [WCJ65817.1]
  G6M15_16200 [WCJ64442.1]
GH140
  G6M15_14965 [WCJ64208.1]
GH144
  G6M15_19295 (fragment) [WCJ66013.1]
GH154
  G6M15_11585 [WCJ62061.1]
  G6M15_23740 [WCJ65839.1]
GHnc
  G6M15_11150 [WCJ61980.1]
  G6M15_03320 [WCJ63248.1]
  G6M15_21680 [WCJ65446.1]
  G6M15_01325 [WCJ64145.1]
GT1
  G6M15_11900 [WCJ62117.1]
  G6M15_11890 [WCJ62115.1]
GT2
  G6M15_00680 [WCJ62751.1]
  G6M15_15930 [WCJ64396.1]
  G6M15_22735 [WCJ65645.1]
  G6M15_22760 (BcsA) [WCJ65650.1]
  G6M15_18510 [WCJ64874.1]
  G6M15_09855 [WCJ61739.1]
  G6M15_18465 [WCJ64865.1]
  G6M15_18505 [WCJ64873.1]
  G6M15_10760 (UppH) [WCJ61907.1]
  G6M15_18500 [WCJ64872.1]
  G6M15_14985 [WCJ64212.1]
  G6M15_18475 [WCJ64867.1]
  G6M15_10765 (UppJ) [WCJ61908.1]
GT4
  G6M15_11895 [WCJ62116.1]
  G6M15_21645 [WCJ65439.1]
  G6M15_11855 [WCJ62108.1]
  G6M15_14810 [WCJ64183.1]
  G6M15_15940 [WCJ64398.1]
  G6M15_21685 [WCJ65447.1]
  G6M15_09685 [WCJ61710.1]
  G6M15_22955 [WCJ65688.1]
  G6M15_14930 [WCJ65982.1]
  G6M15_14935 [WCJ64202.1]
  G6M15_21640 [WCJ65438.1]
  G6M15_10230 [WCJ61807.1]
  G6M15_21700 [WCJ65450.1]
  G6M15_01770 [WCJ62958.1]
  G6M15_14970 [WCJ64209.1]
  G6M15_21650 [WCJ65440.1]
  G6M15_16000 [WCJ64407.1]
  G6M15_14805 (GlF) [WCJ64182.1]
  G6M15_16025 [WCJ64411.1]
  G6M15_14940 [WCJ64203.1]
  G6M15_04620 (UppD) [WCJ63486.1]
GT4+GH1
  G6M15_14815 [WCJ64184.1]
GT5
  G6M15_18395 (GlgA) [WCJ64852.1]
GT19
  G6M15_05365 (LpxB) [WCJ63621.1]
GT21
  G6M15_07855 [WCJ61365.1]
GT25
  G6M15_09090 [WCJ61600.1]
  G6M15_07815 [WCJ61357.1]
GT26
  G6M15_10775 (UppL) [WCJ64094.1]
GT28
  G6M15_09265 (MurG) [WCJ61632.1]
GT30
  G6M15_01945 (WaaA) [WCJ62992.1]
GT32
  G6M15_02695 (fragment) [WCJ63132.1]
  G6M15_02690 (fragment) [WCJ63131.1]
GT35
  G6M15_18380 [WCJ64849.1]
GT41
  G6M15_18875 [WCJ64940.1]
GT51
  G6M15_21110 (PbpC) [WCJ65337.1]
  G6M15_03120 [WCJ63213.1]
  G6M15_12530 (MtgA) [WCJ62241.1]
  G6M15_05140 [WCJ63580.1]
  G6M15_13595 [WCJ62437.1]
GT84+GH189+GH94
  G6M15_12580 [WCJ62251.1]
GT119
  G6M15_09270 (FtsW) [WCJ61633.1]
GT121
  G6M15_00695 (UppY) [WCJ62754.1]
GTnc
  G6M15_02085 [WCJ63018.1]
  G6M15_01400 (fragment) [WCJ62887.1]
  G6M15_18495 [WCJ64871.1]
PL15
  G6M15_24215 [WCJ65930.1]
PL33
  G6M15_11620 [WCJ62067.1]
CE4
  G6M15_10375 (PuuE) [WCJ61834.1]
CE9
  G6M15_11975 (NagA) [WCJ62132.1]
CE11
  G6M15_09220 (LpxC) [WCJ61626.1]
CBM48+GH13
  G6M15_18405 (GlgX) [WCJ64854.1]
  G6M15_18385 (GlgB) [WCJ64850.1]
CBM50
  G6M15_20715 [WCJ65264.1]
  G6M15_07120 [WCJ63951.1]
  G6M15_03805 [WCJ63339.1]
CBM50+CBM50
  G6M15_07325 [WCJ63992.1]

Together, these records describe Agrobacterium tumefaciens A74a.